Lipoic acid metabolism - Desulfitobacterium dehalogenans
KEGG pathway ddh00785
Organism: Desulfitobacterium dehalogenans (Prokaryotes > Bacteria > Clostridia > Desulfitobacterium)
Projected from a reference pathway through KEGG orthologs, so not all of it need apply to this organism.
Class: Metabolism > Metabolism of cofactors and vitamins

## Glycine cleavage system (module M00621, complete in this genome)
1. Glycine + Lipoylprotein <=> [Protein]-S8-aminomethyldihydrolipoyllysine + CO2 (R03425, EC 1.4.4.2). Catalysed by glycine cleavage system P protein (glycine dehydrogenase) subunit 1: Desde_3414; glycine cleavage system P protein (glycine dehydrogenase) subunit 2: Desde_3413.
2. [Protein]-S8-aminomethyldihydrolipoyllysine + Tetrahydrofolate <=> Dihydrolipoylprotein + 5,10-Methylenetetrahydrofolate + Ammonia (R04125, EC 2.1.2.10). Catalysed by glycine cleavage system T protein (aminomethyltransferase): Desde_3416.
3. Dihydrolipoylprotein <=> Lipoylprotein. Dihydrolipoylprotein + NAD+ <=> Lipoylprotein + NADH + H+ (R03815, EC 1.8.1.4). Catalysed by dihydrolipoyl dehydrogenase: Desde_3461.
4. From the substrate of step 2: Glycine + Tetrahydrofolate => Ammonia + 5,10-Methylenetetrahydrofolate. Glycine + Tetrahydrofolate + NAD+ <=> 5,10-Methylenetetrahydrofolate + Ammonia + CO2 + NADH + H+ (R01221, EC 1.4.1.27). Catalysed by glycine cleavage system P protein (glycine dehydrogenase) subunit 1: Desde_3414; glycine cleavage system P protein (glycine dehydrogenase) subunit 2: Desde_3413; dihydrolipoyl dehydrogenase: Desde_3461; glycine cleavage system T protein (aminomethyltransferase): Desde_3416; glycine cleavage system H protein: Desde_3415.

## Further reactions
  Enzyme N6-(dihydrolipoyl)lysine <=> Enzyme N6-(lipoyl)lysine. Enzyme N6-(dihydrolipoyl)lysine + NAD+ <=> Enzyme N6-(lipoyl)lysine + NADH + H+ (R07618, EC 1.8.1.4). Catalysed by dihydrolipoyl dehydrogenase: Desde_3461.
  (R)-Lipoate => Lipoyl-AMP. ATP + (R)-Lipoate <=> Diphosphate + Lipoyl-AMP (R07770, EC 6.3.1.20). Catalysed by lipoate---protein ligase: Desde_2342.
  Octanoic acid => [Lipoyl-carrier protein E2]-N6-octanoyl-L-lysine. ATP + Octanoic acid + Lipoyl-carrier protein E2 <=> [Lipoyl-carrier protein E2]-N6-octanoyl-L-lysine + AMP + Diphosphate (R12429, EC 6.3.1.20). Catalysed by lipoate---protein ligase: Desde_2342.
  (R)-Lipoate => Lipoylprotein. ATP + (R)-Lipoate + Glycine cleavage system H <=> Lipoylprotein + AMP + Diphosphate (R12433, EC 6.3.1.20). Catalysed by lipoate---protein ligase: Desde_2342.
  Dihydrolipoate => Dihydrolipoyl-AMP. ATP + Dihydrolipoate <=> Dihydrolipoyl-AMP + Diphosphate (R12434). Catalysed by lipoate---protein ligase: Desde_2342.
  (R)-Lipoate => Enzyme N6-(lipoyl)lysine. ATP + (R)-Lipoate + Lipoyl-carrier protein E2 <=> Enzyme N6-(lipoyl)lysine + AMP + Diphosphate (R12449, EC 6.3.1.20). Catalysed by lipoate---protein ligase: Desde_2342.

## Modules complete in this genome
  Glycine cleavage system (M00621)
  Pyruvate oxidation, pyruvate => acetyl-CoA (M00307)
